L-phenylalanine degradation in Kangiella profundi

Class: Amino-acid degradation. Proteins placed by automatic annotation (unreviewed entries).

Sub-pathway: acetoacetate and fumarate from L-phenylalanine
Step 1 of 6: phenylalanine 4-monooxygenase (EC 1.14.16.1). Genes: CW740_07155 (A0A2K9AF66), CW740_05845 (A0A2K9AUI5)
  (6R)-L-erythro-5,6,7,8-tetrahydrobiopterin + L-phenylalanine + O2 = (4aS,6R)-4a-hydroxy-L-erythro-5,6,7,8-tetrahydrobiopterin + L-tyrosine [RHEA:20273]
